Secondary metabolism > phenolics > flavonoid biosynthesis > aurones
Musa acuminata, MapMan bin assignment (PLAZA 5.0)

Identifier: 9.2.2.8
Parent bin: Secondary metabolism > phenolics > flavonoid biosynthesis
Child terms with annotated genes: Secondary metabolism > phenolics > flavonoid biosynthesis > aurones > aureusidin synthase (9)

Secondary metabolism > phenolics > flavonoid biosynthesis > aurones > aureusidin synthase (9):
Ma06_g31080, Ma07_g03540, Ma07_g03650, Ma08_g09150, Ma08_g09160, Ma08_g09170, Ma08_g09180, Ma08_g34740, Ma10_g20510
